# Benzoate degradation - Streptomyces lincolnensis
KEGG pathway sls00362
Organism: Streptomyces lincolnensis (Prokaryotes > Bacteria > Actinomycetota > Streptomyces)
Projected from a reference pathway through KEGG orthologs, so not all of it need apply to this organism.
Class: Metabolism > Xenobiotics biodegradation and metabolism

## Reactions
- 2-Oxo-2,3-dihydrofuran-5-acetate => 3-Oxoadipate. 2-Oxo-2,3-dihydrofuran-5-acetate + H2O <=> 3-Oxoadipate (R02991, EC 3.1.1.24). Catalysed by 3-oxoadipate enol-lactonase: SLINC_0677, SLINC_7463; 3-oxoadipate enol-lactonase / 4-carboxymuconolactone decarboxylase: SLINC_6798, SLINC_7130.
- Cyclohexane-1-carboxylate => trans-4-Hydroxycyclohexanecarboxylate. Cyclohexane-1-carboxylate + 2 Reduced ferredoxin + Oxygen + 2 H+ <=> trans-4-Hydroxycyclohexanecarboxylate + 2 Oxidized ferredoxin + H2O (R13327, EC 1.14.15.40). Catalysed by 3-phenylpropionate/trans-cinnamate dioxygenase ferredoxin reductase component: SLINC_2438, SLINC_2851.
- 2-Hydroxymuconate semialdehyde => 2-Hydroxymuconate. 2-Hydroxymuconate semialdehyde + NAD+ + H2O <=> 2-Hydroxymuconate + NADH + H+ (R02762, EC 1.2.1.85). Catalysed by aminomuconate-semialdehyde/2-hydroxymuconate-6-semialdehyde dehydrogenase: SLINC_8207.
- 2-Hydroxymuconate <=> gamma-Oxalocrotonate (R03966, EC 5.3.2.6). Catalysed by 4-oxalocrotonate tautomerase: SLINC_6726.
- Benzene-1,2,4-triol => 3-Hydroxy-cis,cis-muconate. Benzene-1,2,4-triol + Oxygen <=> 3-Hydroxy-cis,cis-muconate (R04061, EC 1.13.11.37). Catalysed by hydroxyquinol 1,2-dioxygenase: SLINC_1035.
- 2-Maleylacetate => 3-Oxoadipate. 3-Oxoadipate + NAD+ <=> 2-Maleylacetate + NADH + H+ (R02988, EC 1.3.1.32). Catalysed by maleylacetate reductase: SLINC_1034.
- 3-Oxoadipyl-CoA => Succinyl-CoA + Acetyl-CoA. Succinyl-CoA + Acetyl-CoA <=> CoA + 3-Oxoadipyl-CoA (R00829, EC 2.3.1.16). Catalysed by acetyl-CoA acyltransferase: SLINC_1511, SLINC_2347, SLINC_2674, SLINC_6407.
- 2-Maleylacetate => 3-Oxoadipate. 3-Oxoadipate + NADP+ <=> 2-Maleylacetate + NADPH + H+ (R02989, EC 1.3.1.32). Catalysed by maleylacetate reductase: SLINC_1034.
- 3,4-Dihydroxybenzoate => 3-Carboxy-cis,cis-muconate. 3,4-Dihydroxybenzoate + Oxygen <=> 3-Carboxy-cis,cis-muconate (R01631, EC 1.13.11.3). Catalysed by protocatechuate 3,4-dioxygenase, alpha subunit: SLINC_7131; protocatechuate 3,4-dioxygenase, beta subunit: SLINC_7133.
- 3-Carboxy-cis,cis-muconate => 2-Carboxy-2,5-dihydro-5-oxofuran-2-acetate. 2-Carboxy-2,5-dihydro-5-oxofuran-2-acetate <=> 3-Carboxy-cis,cis-muconate (R03307, EC 5.5.1.2). Catalysed by 3-carboxy-cis,cis-muconate cycloisomerase: SLINC_7132.
- 2-Carboxy-2,5-dihydro-5-oxofuran-2-acetate <=> 2-Oxo-2,3-dihydrofuran-5-acetate. 2-Carboxy-2,5-dihydro-5-oxofuran-2-acetate <=> 2-Oxo-2,3-dihydrofuran-5-acetate + CO2 (R03470, EC 4.1.1.44). Catalysed by 4-carboxymuconolactone decarboxylase: SLINC_1783, SLINC_7972; 3-oxoadipate enol-lactonase / 4-carboxymuconolactone decarboxylase: SLINC_6798, SLINC_7130.
- 3,4-Dihydroxybenzoate => 4-Carboxy-2-hydroxymuconate semialdehyde. 3,4-Dihydroxybenzoate + Oxygen <=> 4-Carboxy-2-hydroxymuconate semialdehyde (R01632, EC 1.13.11.8). Catalysed by protocatechuate 4,5-dioxygenase, alpha chain: SLINC_7427; protocatechuate 4,5-dioxygenase, beta chain: SLINC_7426.
- Parapyruvate => Pyruvate. Parapyruvate <=> 2 Pyruvate (R00008, EC 4.1.3.17). Catalysed by 4-hydroxy-4-methyl-2-oxoglutarate aldolase: SLINC_3935, SLINC_7290.
- 4-Hydroxybenzoate <=> 3,4-Dihydroxybenzoate. 4-Hydroxybenzoate + Oxygen + NADPH + H+ <=> 3,4-Dihydroxybenzoate + NADP+ + H2O (R01298, EC 1.14.13.2). Catalysed by p-hydroxybenzoate 3-monooxygenase: SLINC_1488, SLINC_3509.
- 3-Hydroxypimeloyl-CoA => 3-Oxopimeloyl-CoA. 3-Hydroxypimeloyl-CoA + NAD+ <=> 3-Oxopimeloyl-CoA + NADH + H+ (R05305, EC 1.1.1.35). Catalysed by 3-hydroxyacyl-CoA dehydrogenase / enoyl-CoA hydratase / 3-hydroxybutyryl-CoA epimerase: SLINC_7164.
- 3-Oxopimeloyl-CoA => Glutaryl-CoA. 3-Oxopimeloyl-CoA + CoA <=> Glutaryl-CoA + Acetyl-CoA (R05586, EC 2.3.1.16). Catalysed by acetyl-CoA acyltransferase: SLINC_1511, SLINC_2347, SLINC_2674, SLINC_6407.
- Glutaryl-CoA => Crotonoyl-CoA. Glutaryl-CoA + Electron-transferring flavoprotein <=> Crotonoyl-CoA + Reduced electron-transferring flavoprotein + CO2 (R02488, EC 1.3.8.6). Catalysed by glutaryl-CoA dehydrogenase: SLINC_2000, SLINC_7478, SLINC_8480.
- Crotonoyl-CoA => (S)-3-Hydroxybutanoyl-CoA. (S)-3-Hydroxybutanoyl-CoA <=> Crotonoyl-CoA + H2O (R03026, EC 4.2.1.17). Catalysed by enoyl-CoA hydratase: SLINC_5880; 3-hydroxyacyl-CoA dehydrogenase / enoyl-CoA hydratase / 3-hydroxybutyryl-CoA epimerase: SLINC_7164.
- (S)-3-Hydroxybutanoyl-CoA => Acetoacetyl-CoA. (S)-3-Hydroxybutanoyl-CoA + NADP+ <=> Acetoacetyl-CoA + NADPH + H+ (R01976, EC 1.1.1.157). Catalysed by 3-hydroxybutyryl-CoA dehydrogenase: SLINC_1791, SLINC_4312, SLINC_5773, SLINC_6874, SLINC_7481, SLINC_8378.
- Acetoacetyl-CoA => Acetyl-CoA. 2 Acetyl-CoA <=> CoA + Acetoacetyl-CoA (R00238, EC 2.3.1.16, 2.3.1.9). Catalysed by acetyl-CoA C-acetyltransferase: SLINC_0573, SLINC_3505, SLINC_5788, SLINC_7163; acetyl-CoA acyltransferase: SLINC_1511, SLINC_2347, SLINC_2674, SLINC_6407.
- (1E)-4-Oxobut-1-ene-1,2,4-tricarboxylate => 4-Carboxy-4-hydroxy-2-oxoadipate. 4-Carboxy-4-hydroxy-2-oxoadipate <=> (1E)-4-Oxobut-1-ene-1,2,4-tricarboxylate + H2O (R04478, EC 4.2.1.83). Catalysed by 4-oxalomesaconate hydratase: SLINC_7289.
- 4-Carboxy-4-hydroxy-2-oxoadipate <=> Oxaloacetate + Pyruvate (R00350, EC 4.1.3.17). Catalysed by 4-hydroxy-4-methyl-2-oxoglutarate aldolase: SLINC_3935, SLINC_7290.
- (1E)-4-Oxobut-1-ene-1,2,4-tricarboxylate <=> (1E,3E)-4-Hydroxybuta-1,3-diene-1,2,4-tricarboxylate (R07839, EC 5.3.2.8). Catalysed by 4-oxalomesaconate tautomerase: SLINC_7291.
